Basal transcription factors - Desulfurococcus amylolyticus 1221n
KEGG pathway dka03022
Organism: Desulfurococcus amylolyticus 1221n (Prokaryotes > Archaea > Thermoproteota > Desulfurococcus)
The steps and any description are KEGG's general ones. This genome's genes are matched to them by orthology.
Class: Genetic Information Processing > Transcription

Genes:
  DKAM_0056: Transcription initiation factor IIB (TFIIB) [K03124]
  DKAM_0922: Transcription initiation factor TFIIIB [K03124]
  DKAM_0275: transcription factor - TATA-box-binding protein [K03120]
  DKAM_1266: Transcription factor TFIIE, alpha subunit [K03136]
